AGORA2 Papillibacter cinnamivorans DSM 12816: genome-scale metabolic model of Papillibacter cinnamivorans DSM 12816 (version 2.01)
AGORA2 reconstructs the metabolism of human-associated microbes: drafts from KBase/ModelSEED refined with the DEMETER pipeline (Heinken et al. 2023, PMID 36658342).

The model has 902 reactions, 866 metabolites and 614 genes. Metabolites by compartment: cytoplasm 769, extracellular 97.
Reactions are grouped by the subsystem they have in other AGORA2 strains.

Subsystems (reactions, genes):
- Glycerophospholipid metabolism: 106, 13
- Exchange/demand reaction: 105, 109
- Transport, extracellular: 101, 84
- Fatty acid synthesis: 94, 42
- Cell wall biosynthesis: 51, 20
- Nucleotide interconversion: 44, 21
- Valine, leucine, and isoleucine metabolism: 24, 39
- Glycolysis/gluconeogenesis: 21, 17
- Peptide metabolism: 18, 3
- Pyrimidine catabolism: 16, 10
- Arginine and proline metabolism: 14, 17
- Methionine and cysteine metabolism: 14, 17
- NAD metabolism: 14, 10
- Glycine, serine, alanine, and threonine metabolism: 13, 15
- Pyruvate metabolism: 12, 17
- Folate metabolism: 12, 10
- Ubiquinone and other terpenoid-quinone biosynthesis: 12, 0
- Pyrimidine synthesis: 12, 19
- Purine synthesis: 11, 9
- Butanoate metabolism: 10, 24
- Tryptophan metabolism: 10, 15
- CoA synthesis: 10, 18
- Aminosugar metabolism: 9, 13
- Histidine metabolism: 9, 10
- Terpenoid backbone biosynthesis: 9, 6
- Phenylalanine metabolism: 9, 11
- Purine catabolism: 8, 8
- Fatty acid oxidation: 8, 10
- Pentose phosphate pathway: 8, 8
- Fructose and mannose metabolism: 8, 7
- Vitamin B12 metabolism: 7, 1
- Starch and sucrose metabolism: 7, 4
- Respiration: 7, 6
- Lysine metabolism: 6, 6
- Vitamin B6 metabolism: 6, 4
- Alanine and aspartate metabolism: 6, 9
- Citric acid cycle: 6, 8
- Tyrosine metabolism: 5, 8
- Urea cycle: 5, 4
- Vitamin B2 metabolism: 4, 4
- Glutamate metabolism: 4, 9
- Cholesterol metabolism: 3, 2
- Nucleotide salvage pathway: 3, 3
- Propanoate metabolism: 3, 4
- Biotin metabolism: 2, 4
- Glutathione metabolism: 2, 3
- Benzoate degradation: 2, 4
- Heme synthesis: 2, 2
- Nucleotide sugar metabolism: 2, 2
- Galactose metabolism: 2, 3
- Naphthalene degradation: 2, 7
- Reactions with no subsystem: 2, 0
- Glyoxylate and dicarboxylate metabolism: 2, 4
- ROS detoxification: 2, 3
- Thiamine metabolism: 2, 5
- Unassigned: 2, 1
- Carbon fixation pathways in prokaryotes: 1, 12
- Aminobenzoate degradation: 1, 3
- Beta-alanine metabolism: 1, 1
- Nitrogen metabolism: 1, 0
- tRNA Charging: 1, 1
- Miscellaneous: 1, 1
- Squalene and cholesterol synthesis: 1, 0
- Oxidative phosphorylation: 1, 1
- Lipoate metabolism: 1, 1
- Biosynthesis of siderophore group nonribosomal peptides: 1, 1
- Lipopolysaccharide biosynthesis: 1, 1
- Others: 1, 1
- Sulfur metabolism: 1, 1
- Pentose and glucuronate interconversions: 1, 1